CTP biosynthesis via salvage pathway in Colletotrichum plurivorum

Class: Pyrimidine metabolism. Proteins placed by automatic annotation (unreviewed entries).

Sub-pathway: CTP from cytidine
Step 1 of 3: uridine/cytidine kinase (EC 2.7.1.48). Genes: CPLU01_10270 (A0A8H6K758)
  cytidine + ATP = CMP + ADP + H(+) [RHEA:24674]
  uridine + ATP = UMP + ADP + H(+) [RHEA:16825]
